IMP biosynthesis via de novo pathway in Methanoregula formicica SMSP

Class: Purine metabolism. Proteins placed by automatic annotation (unreviewed entries).

Sub-pathway: IMP from 5-formamido-1-(5-phospho-D-ribosyl)imidazole-4-carboxamide
Step 1 of 1: IMP cyclohydrolase (EC 3.5.4.10); phosphoribosylaminoimidazolecarboxamide formyltransferase (EC 2.1.2.3). Genes: Metfor_1655 (L0HI02)
  IMP + H2O = 5-formamido-1-(5-phospho-D-ribosyl)imidazole-4-carboxamide [RHEA:18445]
  (6R)-10-formyltetrahydrofolate + 5-amino-1-(5-phospho-beta-D-ribosyl)imidazole-4-carboxamide = 5-formamido-1-(5-phospho-D-ribosyl)imidazole-4-carboxamide + (6S)-5,6,7,8-tetrahydrofolate [RHEA:22192]

Sub-pathway: N(1)-(5-phospho-D-ribosyl)glycinamide from 5-phospho-alpha-D-ribose 1-diphosphate
Step 1 of 2: amidophosphoribosyltransferase (EC 2.4.2.14). Genes: purF (Metfor_0047, L0HCV6)
  5-phospho-beta-D-ribosylamine + L-glutamate + diphosphate = 5-phospho-alpha-D-ribose 1-diphosphate + L-glutamine + H2O [RHEA:14905]
Step 2 of 2: phosphoribosylamine--glycine ligase (EC 6.3.4.13). Genes: purD (Metfor_2117, L0HJ72)
  5-phospho-beta-D-ribosylamine + glycine + ATP = N(1)-(5-phospho-beta-D-ribosyl)glycinamide + ADP + phosphate + H(+) [RHEA:17453]

Sub-pathway: N(2)-formyl-N(1)-(5-phospho-D-ribosyl)glycinamide from N(1)-(5-phospho-D-ribosyl)glycinamide (10-formyl THF route)
Step 1 of 1: phosphoribosylglycinamide formyltransferase 1 (EC 2.1.2.2). Genes: Metfor_1085 (L0HFP1)
  N(1)-(5-phospho-beta-D-ribosyl)glycinamide + (6R)-10-formyltetrahydrofolate = N(2)-formyl-N(1)-(5-phospho-beta-D-ribosyl)glycinamide + (6S)-5,6,7,8-tetrahydrofolate + H(+) [RHEA:15053]

Sub-pathway: 5-amino-1-(5-phospho-D-ribosyl)imidazole from N(2)-formyl-N(1)-(5-phospho-D-ribosyl)glycinamide
Step 1 of 2: phosphoribosylformylglycinamidine synthase (EC 6.3.5.3). Genes: purL (Metfor_2814, L0HGD9)
  N(2)-formyl-N(1)-(5-phospho-beta-D-ribosyl)glycinamide + L-glutamine + ATP + H2O = 2-formamido-N(1)-(5-O-phospho-beta-D-ribosyl)acetamidine + L-glutamate + ADP + phosphate + H(+) [RHEA:17129]
Step 2 of 2: phosphoribosylformylglycinamidine cyclo-ligase (EC 6.3.3.1). Genes: purM (Metfor_0057, L0HCW6)
  2-formamido-N(1)-(5-O-phospho-beta-D-ribosyl)acetamidine + ATP = 5-amino-1-(5-phospho-beta-D-ribosyl)imidazole + ADP + phosphate + H(+) [RHEA:23032]

Sub-pathway: 5-amino-1-(5-phospho-D-ribosyl)imidazole-4-carboxylate from 5-amino-1-(5-phospho-D-ribosyl)imidazole (N5-CAIR route)
Step 2 of 2: 5-(carboxyamino)imidazole ribonucleotide mutase (EC 5.4.99.18). Genes: purE (Metfor_0116, L0HBN2)
  5-carboxyamino-1-(5-phospho-D-ribosyl)imidazole + H(+) = 5-amino-1-(5-phospho-D-ribosyl)imidazole-4-carboxylate [RHEA:13193]

Sub-pathway: 5-amino-1-(5-phospho-D-ribosyl)imidazole-4-carboxamide from 5-amino-1-(5-phospho-D-ribosyl)imidazole-4-carboxylate
Step 1 of 2: phosphoribosylaminoimidazolesuccinocarboxamide synthase (EC 6.3.2.6). Genes: purC (Metfor_0518, L0HE42)
  5-amino-1-(5-phospho-D-ribosyl)imidazole-4-carboxylate + L-aspartate + ATP = (2S)-2-[5-amino-1-(5-phospho-beta-D-ribosyl)imidazole-4-carboxamido]succinate + ADP + phosphate + 2 H(+) [RHEA:22628]
Step 2 of 2: adenylosuccinate lyase (EC 4.3.2.2). Genes: Metfor_2146 (L0HEK2)
  N(6)-(1,2-dicarboxyethyl)-AMP = fumarate + AMP [RHEA:16853]
  (2S)-2-[5-amino-1-(5-phospho-beta-D-ribosyl)imidazole-4-carboxamido]succinate = 5-amino-1-(5-phospho-beta-D-ribosyl)imidazole-4-carboxamide + fumarate [RHEA:23920]
